S-adenosyl-L-methionine cycle II in Microchloropsis gaditana
Subsystem of 16bestgem Nannochloropsis gaditana, a genome-scale metabolic model of Microchloropsis gaditana. It holds 3 reactions and 7 genes.

reaction | equation | compartment | EC | gene rule | PMID
s-adenosyl homocysteine hydrolase | S-adenosyl-L-homocysteine + H2O → L-homocysteine + adenosine | cytosol | - | Naga_100041g31 | -
methionine synthase | 5-methyltetrahydropteroyl tri-L-glutamate + L-homocysteine → tetrahydropteroyl tri-L-glutamate + L-methionine | cytosol | - | (Naga_100793g2 and Naga_100011g54) or (Naga_100011g54) or (Naga_100793g2) or (Naga_100122g16) | -
methionine adenosyltransferase beta | ATP + L-methionine + H2O → phosphate + diphosphate + S-adenosyl-L-methionine | cytosol | - | (Naga_100084g4) or (Naga_100014g19) or (Naga_100012g46) | -